# Amino acid metabolism > biosynthesis > shikimate family > shikimate pathway > 3-dehydroquinate synthase

Organism: Aquilegia oxysepala
Source: MapMan bin assignment (PLAZA 5.0)

Genes assigned to this bin (1):
- Aqoxy4G02022

Identifier: 4.1.5.1.2
Parent bin: Amino acid metabolism > biosynthesis > shikimate family > shikimate pathway
